RNA processing > pre-mRNA splicing > intron-lariat-RNA degrading > intron-lariat-RNA degrading enzyme (DBR1)
Durio zibethinus, MapMan bin assignment (PLAZA 5.0)

Identifier: 16.2.8.1
Parent bin: RNA processing > pre-mRNA splicing > intron-lariat-RNA degrading

Genes assigned to this bin (1):
- Duzib168G2074
